MapMan bin: Multi-process regulation > G-protein-dependent signalling > regulatory protein (RGS1) of G-protein signalling
Species: Spirodela polyrhiza
Database: MapMan bin assignment (MapMan store resource 545)
Identifier: 27.9.3
Parent bin: Multi-process regulation > G-protein-dependent signalling

Genes assigned to this bin (1):
- spipo4g0034900
